One subsystem of Path2Models BMID000000140925, a genome-scale metabolic model of Desulfatibacillum alkenivorans (strain AK-01): 4 reactions and 16 genes.
The model assigns no subsystems; reactions are grouped by the KEGG pathway of their KEGG reaction, so a group may be only a fragment of its pathway. Arrows are two-way because the pipeline did not curate directions.

1. Acetyl-CoA:acetyl-CoA C-acetyltransferase, EC 2.3.1.16, 2.3.1.9
   CoA + acetoacetyl-CoA(4-) <-> 2 acetyl-CoA(4-)  (intracellular)
   Genes: Dalk_0056 or Dalk_0104 or Dalk_0492 or Dalk_3190 or Dalk_3344 or Dalk_3345 or Dalk_3346 or Dalk_3619 or Dalk_3863 or Dalk_4045 or Dalk_4048 or Dalk_4943
   KEGG R00238

2. (S)-3-hydroxy-3-methylglutaryl-CoA acetoacetate-lyase (acetyl-CoA-forming), EC 4.1.3.4
   acetoacetate + acetyl-CoA(4-) <-> (3S)-3-hydroxy-3-methylglutaryl-CoA(5-)  (intracellular)
   Genes: Dalk_3796
   KEGG R01360

3. (R)-3-Hydroxybutanoate:NAD+ oxidoreductase, EC 1.1.1.30
   (R)-3-hydroxybutanoate + NAD(+) <-> H(+) + NADH(2-) + acetoacetate  (intracellular)
   Genes: Dalk_4766
   KEGG R01361

4. Acetoacetate carboxy-lyase (acetone-forming), EC 4.1.1.4
   H(+) + acetoacetate <-> CO(2) + acetone  (intracellular)
   Genes: MetaCyc_GHP2_254_MONOMER or MetaCyc_GHP2_5251_MONOMER
   KEGG R01366

Subsystem: Synthesis and degradation of ketone bodies